# Carbohydrate metabolism > mannose metabolism > phosphomannomutase

Organism: Erigeron canadensis
Source: MapMan bin assignment (PLAZA 5.0)

Genes assigned to this bin (2):
- ECA238G0500
- ECA246G2610

Identifier: 3.6.2
Parent bin: Carbohydrate metabolism > mannose metabolism
